Organism: Thermohalobaculum xanthum. Proteins placed by automatic annotation (unreviewed entries).

Sub-pathway: succinyl-CoA from propanoyl-CoA
Step 1 of 3: propionyl-CoA carboxylase (EC 6.4.1.3). Genes: H0I76_05160 (A0A8J7SAV1)
  propanoyl-CoA + hydrogencarbonate + ATP = (S)-methylmalonyl-CoA + ADP + phosphate + H(+) [RHEA:23720]

Pathway: propanoyl-CoA degradation (metabolic intermediate metabolism) in Thermohalobaculum xanthum.
